L-isoleucine biosynthesis in Mucilaginibacter rubeus

Class: Amino-acid biosynthesis. Proteins placed by automatic annotation (unreviewed entries).

Sub-pathway: 2-oxobutanoate from L-threonine
Step 1 of 1: threonine ammonia-lyase (EC 4.3.1.19). Genes: ilvA (DEO27_019505, A0A5C1I484)
  L-threonine = 2-oxobutanoate + NH4(+) [RHEA:22108]

Sub-pathway: L-isoleucine from 2-oxobutanoate
Step 1 of 4: acetolactate synthase (EC 2.2.1.6). Genes: ilvN (DEO27_019460, A0A5C1I1K6), ilvB (DEO27_019455, A0A5C1I4L9)
  2 pyruvate + H(+) = (2S)-2-acetolactate + CO2 [RHEA:25249]
Step 3 of 4: dihydroxy-acid dehydratase (EC 4.2.1.9). Genes: ilvD (DEO27_019450, A0A5C1ICW8)
  (2R)-2,3-dihydroxy-3-methylbutanoate = 3-methyl-2-oxobutanoate + H2O [RHEA:24809]
  (2R,3R)-2,3-dihydroxy-3-methylpentanoate = (S)-3-methyl-2-oxopentanoate + H2O [RHEA:27694]
Step 4 of 4: branched-chain-amino-acid transaminase (EC 2.6.1.42). Genes: DEO27_021745 (A0A5C1I3J5)
  L-valine + 2-oxoglutarate = 3-methyl-2-oxobutanoate + L-glutamate [RHEA:24813]
  L-isoleucine + 2-oxoglutarate = (S)-3-methyl-2-oxopentanoate + L-glutamate [RHEA:24801]
  L-leucine + 2-oxoglutarate = 4-methyl-2-oxopentanoate + L-glutamate [RHEA:18321]

Not placed at a step:
Other members. Genes: ilvC (DEO27_019465, A0A5C1I2E1)
